A KEGG organism pathway
Organism: Corynebacterium imitans (Prokaryotes > Bacteria > Actinomycetota > Corynebacterium)
Projected from a reference pathway through KEGG orthologs, so not all of it need apply to this organism.
Only part of this genome's gene assignments is listed here.

Interactions and regulation (reference wiring, genes placed by orthology)
* Key: -> activation, -| inhibition, => induced expression, =| repressed expression, --- binding, -+- dissociation, ..> indirect effect, -/- lost interaction, ... state change.
* CIMIT_00280 [iscS]/CIMIT_05105 [iscS] -> CIMIT_02575 [TST]/CIMIT_10580 [TST]
* CIMIT_00280 [iscS]/CIMIT_05105 [iscS] -> CIMIT_02710 [moeZR]/CIMIT_04910 [moeZR]

Genes
* CIMIT_05145: thiouridylase [K00566; EC 2.8.1.13]
* CIMIT_02575: thiosulfate sulfurtransferase [K01011; EC 2.8.1.1, 2.8.1.2]
* CIMIT_10580: sulfultransferase [K01011; EC 2.8.1.1, 2.8.1.2]
* CIMIT_02720: thiamine biosynthesis protein ThiS [K03154]
* CIMIT_04915: molybdopterin converting factor [K03635; EC 2.8.1.12]
* CIMIT_04965: molybdenum cofactor biosynthesis protein MoaC [K03637; EC 4.6.1.17]
* CIMIT_04975: molybdenum cofactor biosynthesis protein MoeA [K03639; EC 4.1.99.22]
* CIMIT_00280: cysteine desulfurase [K04487; EC 2.8.1.7]
* CIMIT_05105: cysteine desulfurase [K04487; EC 2.8.1.7]
* CIMIT_02710: thiamine biosynthesis protein ThiF [K21147; EC 2.7.7.80, 2.7.7.-, 2.8.1.11, 2.8.1.-]
* CIMIT_04910: molybdopterin biosynthesis protein MoeB [K21147; EC 2.7.7.80, 2.7.7.-, 2.8.1.11, 2.8.1.-]

The pathway described above: Sulfur relay system - Corynebacterium imitans
KEGG pathway cii04122
Class: Genetic Information Processing > Folding, sorting and degradation
